# Coenzyme metabolism > iron-sulfur cluster assembly machinery > plastidial SUF system > transfer phase > redox-dependent regulator (BolA2)

Organism: Lotus japonicus
Source: MapMan bin assignment (PLAZA 5.0)

Genes assigned to this bin (1):
- Lj4g0006915

Identifier: 7.11.1.2.6
Parent bin: Coenzyme metabolism > iron-sulfur cluster assembly machinery > plastidial SUF system > transfer phase
